CoA synthesis in Kingella denitrificans ATCC 33394
Subsystem of AGORA2 Kingella denitrificans ATCC 33394, a genome-scale metabolic model of Kingella denitrificans ATCC 33394, version 2.01. It holds 10 reactions and 7 genes.
Reactions are grouped by the subsystem they have in other AGORA2 strains.

1. acyl-carrier protein synthase (ACPS1), EC 2.7.8.7
   apoprotein + Coenzyme A → acyl carrier protein + proton + adenosine 3,5-bismonophosphate(4-)  (cytoplasm)
   Genes: HMPREF9098_RS10805

2. 3-methyl-2-oxobutanoate hydroxymethyltransferase (MOHMT), EC 2.1.2.11
   3-methyl-2-oxobutanoate + Water + 5,10-Methylenetetrahydrofolate → 2-Dehydropantoate + 5,6,7,8-Tetrahydrofolate  (cytoplasm)
   Genes: HMPREF9098_RS01800

3. 2 dehydropantoate 2 reductase (DPRr), EC 1.1.1.169
   2-Dehydropantoate + proton + Nicotinamide adenine dinucleotide phosphate - reduced ⇌ Nicotinamide adenine dinucleotide phosphate + (R)-Pantoate  (cytoplasm)
   Genes: HMPREF9098_RS01820

4. pantothenate synthase (PANTS), EC 6.3.2.1
   beta-alanine + ATP + (R)-Pantoate → AMP + proton + (R)-Pantothenate + Diphosphate  (cytoplasm)
   Genes: HMPREF9098_RS00160

5. Pantothenate Kinase (PNTK), EC 2.7.1.33
   ATP + (R)-Pantothenate → D-4-Phosphopantothenate + ADP + proton  (cytoplasm)

6. Phosphopantothenate-Cysteine Ligase (PPNCL3), EC 6.3.2.-, 6.3.2.5
   D-4-Phosphopantothenate + ATP + L-cysteine → N-((R)-4-Phosphopantothenoyl)-L-cysteine + AMP + proton + Diphosphate  (cytoplasm)
   Genes: HMPREF9098_RS03935

7. Phosphopantothenoylcysteine Decarboxylase (PPCDC), EC 4.1.1.36
   N-((R)-4-Phosphopantothenoyl)-L-cysteine + proton → Carbon dioxide + Pantetheine 4-phosphate  (cytoplasm)
   Genes: HMPREF9098_RS03935 and HMPREF9098_RS03935

8. Phosphopantetheine Adenylyltransferase (Ec 2.7.7.3) (PTPAT)
   ATP + proton + Pantetheine 4-phosphate → Dephospho-CoA + Diphosphate  (cytoplasm)
   Genes: HMPREF9098_RS07840

9. Dephospho Coenzyme A Kinase (DPCOAK), EC 2.7.1.24
   ATP + Dephospho-CoA → ADP + Coenzyme A + proton  (cytoplasm)
   Genes: HMPREF9098_RS04420

10. (R)-4-Phosphopantothenate:L-Cysteine Ligase Ec:6.3.2.5 (r0671)
   D-4-Phosphopantothenate + CTP + L-cysteine → N-((R)-4-Phosphopantothenoyl)-L-cysteine + CMP + proton + Diphosphate  (cytoplasm)
   Genes: HMPREF9098_RS03935

Genes: HMPREF9098_RS10805, HMPREF9098_RS04420, HMPREF9098_RS01820, HMPREF9098_RS01800, HMPREF9098_RS00160, HMPREF9098_RS03935, HMPREF9098_RS07840